Organism: Sphaerisporangium siamense. Proteins placed by automatic annotation (unreviewed entries).

Sub-pathway: L-threonine from L-aspartate
Step 1 of 5: aspartate kinase (EC 2.7.2.4). Genes: BJ982_001386 (A0A7W7D3X4)
  L-aspartate + ATP = 4-phospho-L-aspartate + ADP [RHEA:23776]
Step 2 of 5: aspartate-semialdehyde dehydrogenase (EC 1.2.1.11). Genes: asd (BJ982_001385, A0A7W7D4A5)
  L-aspartate 4-semialdehyde + phosphate + NADP(+) = 4-phospho-L-aspartate + NADPH + H(+) [RHEA:24284]
Step 3 of 5: homoserine dehydrogenase (EC 1.1.1.3). Genes: BJ982_007218 (A0A7W7DF20)
  L-homoserine + NAD(+) = L-aspartate 4-semialdehyde + NADH + H(+) [RHEA:15757]
  L-homoserine + NADP(+) = L-aspartate 4-semialdehyde + NADPH + H(+) [RHEA:15761]
Step 4 of 5: homoserine kinase (EC 2.7.1.39). Genes: thrB (BJ982_007213, A0A7W7GEN8)
  L-homoserine + ATP = O-phospho-L-homoserine + ADP + H(+) [RHEA:13985]
Step 5 of 5: threonine synthase (EC 4.2.3.1). Genes: BJ982_007214 (A0A7W7GE45)
  O-phospho-L-homoserine + H2O = L-threonine + phosphate [RHEA:10840]

Pathway: L-threonine biosynthesis (amino-acid biosynthesis) in Sphaerisporangium siamense.
